TCA cycle in Novisyntrophococcus fermenticellae JN500902

Genome GCF_018866245.1 (Clostridia); 8 of 16 orthologous groups present.

- GltA, Citrate synthase (COG0372; EC 2.3.3.16): KNL20_RS10030 (WP_230397623.1, 453 aa)
  oxaloacetate + acetyl-CoA + H2O = citrate + CoA + H(+)
- AcnA, Aconitase A (COG1048; EC 4.2.1.3): KNL20_RS00705 (WP_230398784.1, 762 aa), KNL20_RS02975 (WP_230399167.1, 902 aa)
  citrate = D-threo-isocitrate
- Icd, Isocitrate dehydrogenase (COG0538; EC 1.1.1.42): KNL20_RS07650 (WP_230399996.1, 400 aa)
  D-threo-isocitrate + NADP(+) = 2-oxoglutarate + CO2 + NADPH
- LeuB, Isocitrate dehydrogenase (COG0473; EC 1.1.1.42): KNL20_RS05730 (WP_230399653.1, 360 aa)
  D-threo-isocitrate + NADP(+) = 2-oxoglutarate + CO2 + NADPH
- SdhA, Succinate dehydrogenase, flavoprotein subunit (COG1053; EC 1.3.5.1): KNL20_RS02325 (WP_230399048.1, 560 aa)
  a quinone + succinate = fumarate + a quinol
- FumC, Fumarase hydratase, class II (COG0114; EC 4.2.1.2): KNL20_RS06685 (WP_230400054.1, 454 aa)
  (S)-malate = fumarate + H2O
- Mdh, Malate dehydrogenase (COG0039; EC 1.1.1.37): KNL20_RS06680 (WP_230399823.1, 316 aa)
  (S)-malate + NAD(+) = oxaloacetate + NADH + H(+)
- AllD, Malate dehydrogenase (COG2055; EC 1.1.1.37): KNL20_RS02670 (WP_230399111.1, 349 aa)
  (S)-malate + NAD(+) = oxaloacetate + NADH + H(+)
Not found in this genome: AcnB (COG1049), IcdM (COG2838), SucA (COG0567), SucD (COG0074), SucC (COG0045), SdhB/FrdB (COG0479), TtdA (COG1951), FumA (COG1838)
